Organism: Calamus simplicifolius
Source: MapMan bin assignment (PLAZA 5.0)

Genes assigned to this bin (1):
- CALSI_Maker00004385

MapMan bin: Photosynthesis > photophosphorylation > chlororespiration > NADH dehydrogenase-like (NDH) complex > subcomplex A > component NdhL
Identifier: 1.1.8.1.2.5
Parent bin: Photosynthesis > photophosphorylation > chlororespiration > NADH dehydrogenase-like (NDH) complex > subcomplex A
